3,4-dihydroxybenzoate biosynthesis in Entomomonas moraniae

Class: Aromatic compound metabolism. Proteins placed by automatic annotation (unreviewed entries).

Sub-pathway: 3,4-dihydroxybenzoate from 3-dehydroquinate
Step 2 of 2: 3-dehydroshikimate dehydratase (EC 4.2.1.118). Genes: DM558_04750 (A0A3S9XCK0)
  3-dehydroshikimate = 3,4-dihydroxybenzoate + H2O [RHEA:24848]
